One subsystem of AGORA2 Flaviflexus massiliensis SIT4, a genome-scale metabolic model of Flaviflexus massiliensis SIT4, version 2.01: 8 reactions and 4 genes.

- dUMP + H2O => Deoxyuridine + phosphate in the cytosol. 5-Nucleotidase (dUMP) (EC 3.1.3.5, 3.1.3.89), encoded by BN1241_RS05305 or BN1241_RS05360. Rhea 29358; KEGG R02102; MetaNetX MNXR102028.
- H2O + UMP => phosphate + Uridine in the cytosol. 5-Nucleotidase (UMP) (EC 3.1.3.5), encoded by BN1241_RS05360 or BN1241_RS05305. Rhea 29362; KEGG R00963; MetaNetX MNXR102032.
- dCMP + H2O => Deoxycytidine + phosphate in the cytosol. 5-Nucleotidase (dCMP) (EC 3.1.3.5, 3.1.3.89), encoded by BN1241_RS05305 or BN1241_RS05360. Rhea 29366; KEGG R01664; MetaNetX MNXR102033.
- Deoxycytidine + H2O + H+ => Deoxyuridine + Ammonium in the cytosol. Deoxycytidine Deaminase (EC 3.5.4.5), encoded by BN1241_RS02525. Rhea 13436; KEGG R02485; MetaNetX MNXR97207.
- CMP + H2O => Cytidine + phosphate in the cytosol. 5-Nucleotidase (CMP) (EC 3.1.3.5, 3.1.3.91), encoded by BN1241_RS05305 or BN1241_RS05360. Rhea 29370; KEGG R00511; MetaNetX MNXR102034.
- Cytidine + H2O + H+ => Ammonium + Uridine in the cytosol. Cytidine Deaminase (EC 3.5.4.5), encoded by BN1241_RS02525. Rhea 16072; KEGG R01878; MetaNetX MNXR97039.
- dTMP + H2O => phosphate + Thymidine in the cytosol. 5-Nucleotidase (dTMP) (EC 3.1.3.35, 3.1.3.5, 3.1.3.89), encoded by BN1241_RS05360 or BN1241_RS05305. Rhea 11083; KEGG R01569; MetaNetX MNXR102035.
- phosphate + Thymidine <=> 2-Deoxy-D-ribose 1-phosphate + Thymine in the cytosol. Thymidine Phosphorylase (EC 2.4.2.2, 2.4.2.4), encoded by BN1241_RS02530. KEGG R01570; MetaNetX MNXR104887.

Subsystem: Pyrimidine catabolism